Organism: Avicennia marina
Source: MapMan bin assignment (PLAZA 5.0)

Genes assigned to this bin (4):
MSTRG.14308, MSTRG.1527, MSTRG.22457, MSTRG.25445

MapMan bin: Vesicle trafficking > post-Golgi trafficking > vacuolar protein sorting > storage vacuole sorting receptor (RMR)
Identifier: 22.3.3.2
Parent bin: Vesicle trafficking > post-Golgi trafficking > vacuolar protein sorting
